Pathway: Neuroactive ligand signaling - Myotis myotis (greater mouse-eared bat)
KEGG pathway mmyo04082
Organism: Myotis myotis (greater mouse-eared bat) (Eukaryotes > Animals > Mammals > Chiroptera)
The steps and any description are KEGG's general ones. This genome's genes are matched to them by orthology.
Class: Environmental Information Processing > Signaling molecules and interaction

Neuroactive ligand signaling is a process where receptors and ligands on the cell membrane initiate intracellular signaling pathways. It plays a crucial role in the development of various brain disorders.

## Interactions and regulation (reference wiring, genes placed by orthology)
L-Glutamate is linked to GRM1/GRM5, GRM2 group (GRM2, GRM3, GRM4, GRM6, GRM7, GRM8), GRIN3A group (GRIN3A, GRIN3B, GRIN1, GRIN2A, GRIN2B, GRIN2C, GRIN2D), GRIA1 group (GRIA1, GRIA2, GRIA3, GRIA4), GRIK1 group (GRIK1, GRIK2, GRIK3, GRIK4, GRIK5) and SLC1A1 group (SLC1A1, SLC1A2, SLC1A3, SLC1A6, SLC1A7) (relation type not given).
GRM1/GRM5 activates GNAQ and GNAS/118663143 [GNAS].
GNAQ activates PLCB2 group (PLCB2, PLCB1, PLCB4, PLCB3).
PLCB2 group is linked to PRKCA/PRKCB/PRKCG via Diacylglycerol.
GNAS/118663143 [GNAS] activates ADCY1 group (ADCY1, ADCY2, ADCY3, ADCY5, ADCY6, ADCY7, ADCY8, ADCY9, ADCY4).
ADCY1 group is linked to PRKACA/PRKACB via 3',5'-Cyclic AMP.
GRM2 group activates GNB5 group (GNB5, GNAI1, GNAI2, GNAI3, GNAO1, GNB1, GNB2, GNB3, GNG3, GNG4, GNG5, GNG7, GNG10, GNGT2, GNG13, GNG2, GNG14, GNG12, GNB4, GNG8, 118675794 [GNAI], 118653683 [GNG5], 118661166 [GNG5], 118663367 [GNG5], 118666631 [GNG5], 118673940 [GNG5], 118658043 [GNG10], 118666214 [GNG11], 118666579 [GNGT1]).
GNB5 group inhibits ADCY2 group (ADCY1, ADCY2, ADCY3, ADCY5, ADCY6, ADCY7, ADCY8, ADCY9, ADCY4, GABRR2, GABRR1, GABRR3).
Calcium cation/Sodium cation is linked to GRIN3A group (relation type not given).
Sodium cation is linked to GRIA1 group (relation type not given).
L-Adrenaline/L-Noradrenaline is linked to ADRA1D/ADRA1B/ADRA1A, ADRB1/ADRB2, ADRA2A/ADRA2B/ADRA2C and SLC6A2 (relation type not given).
ADRA1D/ADRA1B/ADRA1A activates GNA11/GNAQ.
GNA11/GNAQ activates PLCB2 group.
ADRA2A/ADRA2B/ADRA2C activates GNB5 group.
GNB5 group inhibits ADCY1 group.
ADRB1/ADRB2 activates GNAS/118663143 [GNAS].
L-Adrenaline/L-Noradrenaline is linked to SLC18A1/SLC18A2 (relation type not given).
Sodium cation/Calcium cation is linked to GRIK1 group (relation type not given).
L-Glutamate is linked to SLC17A8/SLC17A7/SLC17A6 (relation type not given).
Histamine is linked to HRH1, HRH2 and HRH3 (relation type not given).
HRH3 activates GNB5 group.
HRH2 activates GNAS/118663143 [GNAS].
HRH1 activates GNA11/GNAQ.
Histamine is linked to SLC18A1/SLC18A2 (relation type not given).
4-Aminobutanoate is linked to GABBR1/GABBR2, GABRR2 group (GABRR2, GABRR1, GABRR3, GABRA5, GABRA3, GABRA6, GABRA1, GABRA2, GABRA4, GABRB3, GABRB2, GABRB1, GABRD, GABRE, GABRG3, GABRG2, GABRG1, GABRP, GABRQ) and SLC6A1 group (SLC6A1, SLC6A11, SLC6A12, SLC6A13) (relation type not given).
GABBR1/GABBR2 activates GNB5 group.
Glycine is linked to GLRA1/GLRB/GLRA3 and SLC6A5/SLC6A9 (relation type not given).
Cl- is linked to GLRA1/GLRB/GLRA3 (relation type not given).
4-Aminobutanoate is linked to SLC32A1 (relation type not given).
ATP/ADP/UTP is linked to P2RY1 group (P2RY1, P2RY2, P2RY4, P2RY6) (relation type not given).
P2RY1 group activates GNA11/GNAQ.
Acetylcholine is linked to CHRM1/CHRM3/CHRM5, CHRM2/CHRM4 and CHRNA3 group (CHRNA3, CHRNA4, CHRNA7, CHRNB2, CHRNB4, CHRNA6) (relation type not given).
CHRM2/CHRM4 activates GNB5 group.
CHRM1/CHRM3/CHRM5 activates GNA11/GNAQ.
Glycine is linked to SLC32A1 (relation type not given).
ADP/UDP-glucose is linked to P2RY13/P2RY12/P2RY14 (relation type not given).
P2RY13/P2RY12/P2RY14 activates GNB5 group.
ATP is linked to P2RX2 group (P2RX2, P2RX3, P2RX4, P2RX5, P2RX6) (relation type not given).
ATP is linked to ADORA1 (relation type not given).
ADORA1 activates GNAS/118663143 [GNAS].
Adenosine is linked to ADORA2A/ADORA2B (relation type not given).
ADORA2A/ADORA2B activates GNB5 group.
Sodium cation/Calcium cation is linked to P2RX2 group (relation type not given).
ACHE is linked to CHAT via Choline.
CHAT is linked to SLC18A3 via Acetylcholine.
Sodium cation/Calcium cation is linked to CHRNA3 group (relation type not given).
POMC activates MC3R/MC4R.
MC3R/MC4R activates GNAS/118663143 [GNAS].
ATP is linked to SLC17A9 (relation type not given).
Dopamine is linked to DRD1, DRD5, DRD2/DRD3/DRD4 and SLC6A3 (relation type not given).
DRD1 activates GNAQ.
DRD2/DRD3/DRD4 activates GNB5 group.
GNB5 group inhibits ADCY5.
DRD5 activates GNAL/GNAS/118663143 [GNAS].
GNAL/GNAS/118663143 [GNAS] activates ADCY5.
ADCY5 is linked to PRKACA/PRKACB via 3',5'-Cyclic AMP.
Dopamine is linked to SLC18A1/SLC18A2 (relation type not given).
AGRP inhibits MC3R/MC4R.
POMC activates OGFRL1 group (OGFRL1, OGFR, OPRD1, OPRK1, OPRL1, OPRM1).
OGFRL1 group activates GNB5 group.
PDYN activates OGFRL1 group.
TAC4/TAC1 activates TACR1.
TACR1 activates GNA11/GNAQ.
Serotonin is linked to HTR2A/HTR2C/HTR2B, HTR4/HTR6/HTR7, HTR1A group (HTR1A, HTR1E, HTR1B, HTR1D, HTR1F, HTR5A), HTR3A group (HTR3A, HTR3B, HTR3D, 118675755 [HTR3], 118677530 [HTR3]) and SLC6A4/118669922 [SLC6A4] (relation type not given).
HTR1A group activates GNB5 group.
HTR4/HTR6/HTR7 activates GNAS/118663143 [GNAS].
HTR2A/HTR2C/HTR2B activates GNA11/GNAQ.
TAC1 activates TACR2.
TACR2 activates GNA11/GNAQ.
TAC3 activates TACR3.
TACR3 activates GNA11/GNAQ.
Sodium cation is linked to HTR3A group (relation type not given).
Serotonin is linked to SLC18A1/SLC18A2 (relation type not given).

## Genes
CHAT (118679371): choline O-acetyltransferase [K00623; EC 2.3.1.6]
ACHE (118655887): acetylcholinesterase isoform X1 [K01049; EC 3.1.1.7]
PRKCA (118671569): protein kinase C alpha type isoform X1 [K02677; EC 2.7.11.13]
CHRM1 (118649078): muscarinic acetylcholine receptor M1 [K04129]
CHRM2 (118666361): muscarinic acetylcholine receptor M2 isoform X1 [K04130]
CHRM3 (118678958): muscarinic acetylcholine receptor M3 [K04131]
CHRM4 (118665086): muscarinic acetylcholine receptor M4 [K04132]
CHRM5 (118649380): muscarinic acetylcholine receptor M5 [K04133]
ADRA1A (118659059): adrenergic receptor alpha-1A [K04135]
ADRA1B (118659091): adrenergic receptor alpha-1B [K04136]
ADRA1D (118663656): adrenergic receptor alpha-1D [K04137]
ADRA2A (118669746): adrenergic receptor alpha-2A [K04138]
ADRA2B (118655236): adrenergic receptor alpha-2B [K04139]
ADRA2C (118666073): adrenergic receptor alpha-2C [K04140]
ADRB1 (118669728): beta-1 adrenergic receptor [K04141]
ADRB2 (118657714): beta-2 adrenergic receptor [K04142]
DRD1 (118658066): dopamine receptor D1 [K04144]
DRD2 (118664375): dopamine receptor D2 [K04145]
DRD3 (118676717): dopamine receptor D3 [K04146]
DRD4 (118649020): dopamine receptor D4 [K04147]
HRH1 (118668064): histamine receptor H1 [K04149]
HRH2 (118658067): histamine receptor H2 [K04150]
HRH3 (118663709): histamine receptor H3 [K04151]
HTR1A (118656760): 5-hydroxytryptamine receptor 1 [K04153]
HTR1E (118660370): 5-hydroxytryptamine receptor 1 [K04153]
HTR1B (118660535): 5-hydroxytryptamine receptor 1 [K04153]
HTR1D (118676817): 5-hydroxytryptamine receptor 1 [K04153]
HTR1F (118677031): 5-hydroxytryptamine receptor 1 [K04153]
HTR2A (118651748): 5-hydroxytryptamine receptor 2 [K04157]
HTR2C (118654709): 5-hydroxytryptamine receptor 2 [K04157]
HTR2B (118662265): 5-hydroxytryptamine receptor 2 [K04157]
HTR4 (118659234): 5-hydroxytryptamine receptor 4 [K04160]
HTR5A (118679431): 5-hydroxytryptamine receptor 5 [K04161]
HTR6 (118677598): 5-hydroxytryptamine receptor 6 [K04162]
HTR7 (118669972): 5-hydroxytryptamine receptor 7 [K04163]
MC3R (118663617): melanocortin 3 receptor [K04201]
MC4R (118663448): melanocortin 4 receptor [K04202]
OPRD1 (118677596): delta-type opioid receptor [K04213]
OPRK1 (118670818): kappa-type opioid receptor [K04214]
OPRM1 (118660147): mu-type opioid receptor [K04215]
OPRL1 (118663801): nociceptin receptor [K04216]
TACR1 (118668815): tachykinin receptor 1 [K04222]
TACR2 (118670336): tachykinin receptor 2 [K04223]
TACR3 (118673507): tachykinin receptor 3 [K04224]
ADORA1 (118653087): adenosine receptor A1 isoform X1 [K04265]
ADORA2A (118655534): adenosine receptor A2a [K04266]
ADORA2B (118649374): adenosine receptor A2b [K04267]
P2RY2 (118664675): P2Y purinoceptor 2 [K04269]
P2RY1 (118676176): P2Y purinoceptor 1 [K04270]
P2RY4 (118654075): P2Y purinoceptor 4 [K04271]
P2RY6 (118664673): P2Y purinoceptor 6 [K04272]
P2RY12 (118676497): P2Y purinoceptor 12 [K04298]
P2RY14 (118676494): P2Y purinoceptor 14 [K04299]
PRKACA (118652717): cAMP-dependent protein kinase catalytic subunit alpha [K04345; EC 2.7.11.11]
PRKACB (118675444): cAMP-dependent protein kinase catalytic subunit beta isoform X1 [K04345; EC 2.7.11.11]
GNG14 (118652667): putative guanine nucleotide-binding protein G(I)/G(S)/G(O) subunit gamma-14 isoform X1 [K04347]
GNG12 (118677067): guanine nucleotide-binding protein G(I)/G(S)/G(O) subunit gamma-12 [K04347]
GNAO1 (118674453): guanine nucleotide-binding protein G(o) subunit alpha isoform X1 [K04534]
GNB1 (118655599): guanine nucleotide-binding protein G(I)/G(S)/G(T) subunit beta-1 [K04536]
GNB2 (118655733): guanine nucleotide-binding protein G(I)/G(S)/G(T) subunit beta-2 [K04537]
GNB4 (118676150): guanine nucleotide-binding protein subunit beta-4 isoform X1 [K04538]
GNB5 (118651993): guanine nucleotide-binding protein subunit beta-5 [K04539]
GNG3 (118648957): guanine nucleotide-binding protein G(I)/G(S)/G(O) subunit gamma-3 [K04540]
GNG4 (118678724): guanine nucleotide-binding protein G(I)/G(S)/G(O) subunit gamma-4 [K04541]
118653683: guanine nucleotide-binding protein G(I)/G(S)/G(O) subunit gamma-5-like [K04542]
118661166: guanine nucleotide-binding protein G(I)/G(S)/G(O) subunit gamma-5-like [K04542]
118663367: LOW QUALITY PROTEIN: guanine nucleotide-binding protein G(I)/G(S)/G(O) subunit gamma-5-like [K04542]
118666631: guanine nucleotide-binding protein G(I)/G(S)/G(O) subunit gamma-5-like [K04542]
118673940: guanine nucleotide-binding protein G(I)/G(S)/G(O) subunit gamma-5-like [K04542]
GNG5 (118675273): guanine nucleotide-binding protein G(I)/G(S)/G(O) subunit gamma-5 [K04542]
GNG7 (118658681): guanine nucleotide-binding protein G(I)/G(S)/G(O) subunit gamma-7 [K04543]
GNG8 (118652811): guanine nucleotide-binding protein G(I)/G(S)/G(O) subunit gamma-8 [K04544]
118658043: guanine nucleotide-binding protein G(I)/G(S)/G(O) subunit gamma-10-like [K04545]
GNG10 (118667187): guanine nucleotide-binding protein G(I)/G(S)/G(O) subunit gamma-10 [K04545]
118666214: guanine nucleotide-binding protein G(I)/G(S)/G(O) subunit gamma-11 [K04546]
GNG13 (118652936): guanine nucleotide-binding protein G(I)/G(S)/G(O) subunit gamma-13 [K04547]
118666579: guanine nucleotide-binding protein G(T) subunit gamma-T1-like [K04548]
GNGT2 (118672316): guanine nucleotide-binding protein G(I)/G(S)/G(O) subunit gamma-T2 [K04549]
GRM1 (118660637): metabotropic glutamate receptor 1 isoform X1 [K04603]
GRM5 (118664538): metabotropic glutamate receptor 5 isoform X1 [K04604]
GRM2 (118668427): metabotropic glutamate receptor 2 [K04605]
GRM3 (118666267): metabotropic glutamate receptor 3 [K04606]
GRM4 (118660640): metabotropic glutamate receptor 4 [K04607]
GRM6 (118658622): metabotropic glutamate receptor 6 [K04608]
GRM7 (118668018): metabotropic glutamate receptor 7 [K04609]
GRM8 (118666446): metabotropic glutamate receptor 8 [K04610]
GABBR1 (118659648): gamma-aminobutyric acid type B receptor subunit 1 isoform X1 [K04615]
GABBR2 (118667267): gamma-aminobutyric acid type B receptor subunit 2 [K04615]
GNAI1 (118666051): guanine nucleotide-binding protein G(i) subunit alpha-1 isoform X1 [K04630]
GNAI2 (118668456): guanine nucleotide-binding protein G(i) subunit alpha-2 [K04630]
GNAI3 (118673502): guanine nucleotide-binding protein G(i) subunit alpha isoform X1 [K04630]
118675794: guanine nucleotide-binding protein G(i) subunit alpha-like [K04630]
GNAS (118662565): guanine nucleotide-binding protein G(s) subunit alpha isoforms XLas isoform X1 [K04632]
118663143: neuroendocrine secretory protein 55-like [K04632]
GNAL (118662539): guanine nucleotide-binding protein G(olf) subunit alpha [K04633]
GNAQ (118667437): guanine nucleotide-binding protein G(q) subunit alpha [K04634]
GNA11 (118658361): guanine nucleotide-binding protein subunit alpha-11 [K04635]
CHRNA3 (118679126): nicotinic acetylcholine receptor alpha-3 [K04805]
CHRNA4 (118663697): nicotinic acetylcholine receptor alpha-4 [K04806]
CHRNA6 (118652106): nicotinic acetylcholine receptor alpha-6 [K04808]
CHRNA7 (118679245): neuronal acetylcholine receptor subunit alpha-7 [K04809]
CHRNB2 (118673547): nicotinic acetylcholine receptor beta-2 [K04813]
CHRNB4 (118679139): nicotinic acetylcholine receptor beta-4 [K04815]
HTR3A (118662619): 5-hydroxytryptamine receptor 3 [K04819]
HTR3B (118664110): 5-hydroxytryptamine receptor 3 [K04819]
118675755: 5-hydroxytryptamine receptor 3 [K04819]
HTR3D (118675756): 5-hydroxytryptamine receptor 3 [K04819]
118677530: 5-hydroxytryptamine receptor 3 [K04819]
SLC6A1 (118668063): sodium- and chloride-dependent GABA transporter 1 [K05034]
SLC6A2 (118674190): solute carrier family 6 (neurotransmitter transporter, noradrenalin) member 2 [K05035]
SLC6A3 (118657033): sodium-dependent dopamine transporter [K05036]
118669922: solute carrier family 6 (neurotransmitter transporter, serotonin) member 4 [K05037]
SLC6A4 (118671865): solute carrier family 6 (neurotransmitter transporter, serotonin) member 4 [K05037]
SLC6A5 (118665430): solute carrier family 6 (neurotransmitter transporter, glycine) member 5/9 [K05038]
SLC6A9 (118675839): solute carrier family 6 (neurotransmitter transporter, glycine) member 5/9 [K05038]
SLC6A11 (118668062): sodium- and chloride-dependent GABA transporter 3 [K05044]
SLC6A12 (118651624): sodium- and chloride-dependent betaine transporter [K05045]
SLC6A13 (118651957): sodium- and chloride-dependent GABA transporter 2 isoform X1 [K05046]
GABRA5 (118653128): gamma-aminobutyric acid receptor subunit alpha-5 [K05175]
GABRA3 (118654607): gamma-aminobutyric acid receptor subunit alpha-3 isoform X1 [K05175]
GABRA6 (118658824): gamma-aminobutyric acid receptor subunit alpha-6 [K05175]
GABRA1 (118659257): gamma-aminobutyric acid receptor subunit alpha-1 [K05175]
GABRA2 (118668266): gamma-aminobutyric acid receptor subunit alpha-2 isoform X1 [K05175]
GABRA4 (118668277): gamma-aminobutyric acid receptor subunit alpha-4 [K05175]
GABRB3 (118653163): gamma-aminobutyric acid receptor subunit beta-3 isoform X1 [K05181]
GABRB2 (118659079): gamma-aminobutyric acid receptor subunit beta-2 isoform X1 [K05181]
GABRB1 (118668279): gamma-aminobutyric acid receptor subunit beta-1 [K05181]
GABRD (118655612): gamma-aminobutyric acid receptor subunit delta [K05184]
GABRE (118654536): gamma-aminobutyric acid receptor subunit epsilon [K05185]
GABRG3 (118653175): gamma-aminobutyric acid receptor subunit gamma-3 [K05186]
GABRG2 (118659152): gamma-aminobutyric acid receptor subunit gamma-2 isoform X1 [K05186]
GABRG1 (118668260): gamma-aminobutyric acid receptor subunit gamma-1 [K05186]
GABRP (118658434): gamma-aminobutyric acid receptor subunit pi [K05189]
GABRR2 (118659699): gamma-aminobutyric acid receptor subunit rho-2 [K05190]
GABRR1 (118659701): gamma-aminobutyric acid receptor subunit rho-1 [K05190]
GABRR3 (118675686): LOW QUALITY PROTEIN: gamma-aminobutyric acid receptor subunit rho-3 [K05190]
GABRQ (118654726): gamma-aminobutyric acid receptor subunit theta [K05192]
GLRA1 (118657596): glycine receptor subunit alpha-1 isoform X1 [K05193]
GLRA3 (118658989): glycine receptor alpha-3 [K05195]
GLRB (118659111): glycine receptor subunit beta [K05196]
GRIA1 (118658054): glutamate receptor 1 isoform X1 [K05197]
GRIA2 (118659034): glutamate receptor 2 isoform X1 [K05198]
GRIA3 (118654168): glutamate receptor 3 isoform X1 [K05199]
GRIA4 (118664389): glutamate receptor 4 isoform X1 [K05200]
GRIK1 (118677546): glutamate receptor, ionotropic kainate 1 [K05201]
GRIK2 (118660520): glutamate receptor, ionotropic kainate 2 [K05202]
GRIK3 (118677142): glutamate receptor, ionotropic kainate 3 [K05203]
GRIK4 (118678540): glutamate receptor, ionotropic kainate 4 [K05204]
GRIK5 (118674607): glutamate receptor, ionotropic kainate 5 [K05205]
GRIN1 (118655320): glutamate receptor ionotropic, NMDA 1 isoform X1 [K05208]
GRIN2A (118656558): glutamate receptor ionotropic, NMDA 2A [K05209]
GRIN2B (118652139): glutamate receptor ionotropic, NMDA 2B [K05210]
GRIN2C (118672228): glutamate receptor ionotropic, NMDA 2C isoform X1 [K05211]
GRIN2D (118657505): glutamate receptor ionotropic, NMDA 2D [K05212]
GRIN3A (118667233): glutamate receptor ionotropic, NMDA 3A [K05213]
GRIN3B (118658087): glutamate receptor ionotropic, NMDA 3B [K05214]
P2RX2 (118653025): P2X purinoceptor 2 [K05216]
P2RX3 (118663769): P2X purinoceptor 3 [K05217]
P2RX4 (118678238): P2X purinoceptor 4 [K05218]
P2RX5 (118672013): P2X purinoceptor 5 [K05219]
P2RX6 (118678374): P2X purinoceptor 6 [K05221]
POMC (118669498): proopiomelanocortin [K05228]
AGRP (118674568): agouti related protein [K05231]
TAC1 (118665700): tachykinin 1 [K05239]
TAC3 (118651615): tachykinin 3 [K05240]
TAC4 (118671106): tachykinin 4 [K05241]
SLC1A1 (118667500): solute carrier family 1 (neuronal/epithelial high affinity glutamate transporter), member 1 [K05612]
SLC1A2 (118665137): excitatory amino acid transporter 2 isoform X1 [K05613]
SLC1A3 (118656628): excitatory amino acid transporter 1 [K05614]
SLC1A6 (118652623): solute carrier family 1 (high affinity glutamate/aspartate transporter), member 6 [K05617]
SLC1A7 (118676456): solute carrier family 1 (glutamate transporter), member 7 [K05618]
DRD5 (118650079): dopamine receptor D5 [K05840]
PLCB2 (118649794): 1-phosphatidylinositol 4,5-bisphosphate phosphodiesterase beta-2 isoform X1 [K05858; EC 3.1.4.11]
PLCB1 (118663015): 1-phosphatidylinositol 4,5-bisphosphate phosphodiesterase beta-1 isoform X1 [K05858; EC 3.1.4.11]
PLCB4 (118663147): 1-phosphatidylinositol 4,5-bisphosphate phosphodiesterase beta-4 isoform X1 [K05858; EC 3.1.4.11]
PLCB3 (118665361): 1-phosphatidylinositol 4,5-bisphosphate phosphodiesterase beta-3 [K05858; EC 3.1.4.11]
GNB3 (118649724): guanine nucleotide-binding protein G(I)/G(S)/G(T) subunit beta-3 [K07825]
GNG2 (118655246): guanine nucleotide-binding protein G(I)/G(S)/G(O) subunit gamma-2 isoform X1 [K07826]
ADCY1 (118665883): adenylate cyclase type 1 [K08041; EC 4.6.1.1]
ADCY2 (118656192): adenylate cyclase type 2 isoform X1 [K08042; EC 4.6.1.1]
ADCY3 (118669221): adenylate cyclase type 3 isoform X1 [K08043; EC 4.6.1.1]
ADCY4 (118678616): adenylate cyclase type 4 isoform X1 [K08044; EC 4.6.1.1]
ADCY5 (118676734): adenylate cyclase type 5 isoform X1 [K08045; EC 4.6.1.1]
ADCY6 (118650262): adenylate cyclase type 6 isoform X1 [K08046; EC 4.6.1.1]
ADCY7 (118674005): adenylate cyclase type 7 isoform X1 [K08047; EC 4.6.1.1]
ADCY8 (118670715): adenylate cyclase type 8 isoform X1 [K08048; EC 4.6.1.1]
ADCY9 (118656939): adenylate cyclase type 9 isoform X1 [K08049; EC 4.6.1.1]
SLC18A1 (118658601): MFS transporter, DHA1 family, solute carrier family 18 (vesicular amine transporter), member A1/2 [K08155]
SLC18A2 (118669705): MFS transporter, DHA1 family, solute carrier family 18 (vesicular amine transporter), member A1/2 [K08155]
P2RY13 (118676498): P2Y purinoceptor 13 [K08388]
SLC17A8 (118651121): MFS transporter, ACS family, solute carrier family 17 (sodium-dependent inorganic phosphate cotransporter), member 6/7/8 [K12302]
SLC17A7 (118655442): MFS transporter, ACS family, solute carrier family 17 (sodium-dependent inorganic phosphate cotransporter), member 6/7/8 [K12302]
SLC17A6 (118664929): MFS transporter, ACS family, solute carrier family 17 (sodium-dependent inorganic phosphate cotransporter), member 6/7/8 [K12302]
SLC17A9 (118663700): MFS transporter, ACS family, solute carrier family 17 (sodium-dependent inorganic phosphate cotransporter), member 9 [K12303]
SLC5A7 (118676697): solute carrier family 5 (high affinity choline transporter), member 7 [K14387]
SLC18A3 (118679384): MFS transporter, DHA1 family, solute carrier family 18 (vesicular acetylcholine transporter), member A3 [K14636]
SLC32A1 (118663652): vesicular inhibitory amino acid transporter [K15015]
PDYN (118663300): proenkephalin-B [K15840]
PRKCB (118655815): protein kinase C beta type isoform X1 [K19662; EC 2.7.11.13]
PRKCG (118660957): protein kinase C gamma type [K19663; EC 2.7.11.13]
OGFRL1 (118660200): opioid growth factor receptor [K27951]
OGFR (118663702): opioid growth factor receptor [K27951]
